Organism: Digitaria exilis
Source: MapMan bin assignment (PLAZA 5.0)

Genes assigned to this bin (1):
- Dexi3A01G0004070

MapMan bin: Enzyme classification > EC_6 ligases > EC_6.6 ligase forming nitrogen-metal bond
Identifier: 50.6.6
Parent bin: Enzyme classification > EC_6 ligases
